sucrose degradation V (sucrose alpha-glucosidase) in Heterosigma akashiwo
Subsystem of 16bestgem Heterosigma akashiwo, a genome-scale metabolic model of Heterosigma akashiwo. It holds 3 reactions and 18 genes.

1. D-Fructose 1-phosphate D-glyceraldehyde-3-phosphate-lyase
   β-D-fructofuranose 1-phosphate <-> glycerone phosphate + D-glyceraldehyde  (cytosol)
   Genes: (H_akashiwo_Contig61_22_1) or (H_akashiwo_Contig26_66_1) or (H_akashiwo_Contig241_21_1 and H_akashiwo_Contig528_19_1) or (H_akashiwo_Contig910_10_1) or (H_akashiwo_Contig568_8_1) or (H_akashiwo_Contig501_2_1 and H_akashiwo_Contig386_5_1) or (H_akashiwo_Contig501_2_1 and H_akashiwo_Contig386_5_1 and H_akashiwo_Contig910_10_1) or (H_akashiwo_Contig4303_1_2)

2. D-Glyceraldehyde-3-phosphate ketol-isomerase
   D-glyceraldehyde 3-phosphate <-> glycerone phosphate  (cytosol)
   Genes: (H_akashiwo_Contig347_9_2 and H_akashiwo_Contig572_12_1 and H_akashiwo_Contig438_5_1) or (H_akashiwo_Contig492_11_1 and H_akashiwo_Contig23_39_1) or (H_akashiwo_Contig2497_3_1) or (H_akashiwo_Contig91_17_1)

3. ATP:D-glyceraldehyde 3-phosphotransferase
   D-glyceraldehyde + ATP -> H+ + D-glyceraldehyde 3-phosphate + ADP  (cytosol)
   Genes: (H_akashiwo_Contig53_22_1 and H_akashiwo_Contig53_20_1) or (H_akashiwo_Contig53_22_1) or (H_akashiwo_Contig53_20_1)

Genes: H_akashiwo_Contig61_22_1, H_akashiwo_Contig26_66_1, H_akashiwo_Contig241_21_1, H_akashiwo_Contig528_19_1, H_akashiwo_Contig910_10_1, H_akashiwo_Contig568_8_1, H_akashiwo_Contig501_2_1, H_akashiwo_Contig386_5_1, H_akashiwo_Contig4303_1_2, H_akashiwo_Contig53_22_1, H_akashiwo_Contig53_20_1, H_akashiwo_Contig347_9_2, H_akashiwo_Contig572_12_1, H_akashiwo_Contig438_5_1, H_akashiwo_Contig492_11_1, H_akashiwo_Contig23_39_1, H_akashiwo_Contig2497_3_1, H_akashiwo_Contig91_17_1